D-alanine biosynthesis in Paenibacillus lemnae

Class: Amino-acid biosynthesis. Proteins placed by automatic annotation (unreviewed entries).

Sub-pathway: D-alanine from L-alanine
Step 1 of 1: alanine racemase (EC 5.1.1.1). Genes: alr (HII30_08310, A0A848M5A0)
  L-alanine = D-alanine [RHEA:20249]
